Pathway: Sulfur metabolism - Saliniradius amylolyticus
KEGG pathway salh00920
Organism: Saliniradius amylolyticus (Prokaryotes > Bacteria > other Gammaproteobacteria > Saliniradius)
Projected from a reference pathway through KEGG orthologs, so not all of it need apply to this organism.
Class: Metabolism > Energy metabolism

## Assimilatory sulfate reduction, sulfate => H2S (module M00176, complete in this genome)
(1) Sulfate <=> Adenylyl sulfate. ATP + Sulfate <=> Diphosphate + Adenylyl sulfate (R00529, EC 2.7.7.4). Catalysed by sulfate adenylyltransferase subunit 1: cysN (HMF8227_01939); sulfate adenylyltransferase subunit 2: cysD (HMF8227_01936), HMF8227_03004.
(2) Adenylyl sulfate => 3'-Phosphoadenylyl sulfate. ATP + Adenylyl sulfate <=> ADP + 3'-Phosphoadenylyl sulfate (R00509, EC 2.7.1.25). Catalysed by adenylylsulfate kinase: cysC (HMF8227_01937).
(3) 3'-Phosphoadenylyl sulfate => Sulfite. Thioredoxin + 3'-Phosphoadenylyl sulfate <=> Thioredoxin disulfide + Sulfite + Adenosine 3',5'-bisphosphate (R02021, EC 1.8.4.8). Catalysed by phosphoadenosine phosphosulfate reductase: cysH (HMF8227_02029).
(4) Sulfite <=> Hydrogen sulfide. Hydrogen sulfide + 3 NADP+ + 3 H2O <=> Sulfite + 3 NADPH + 3 H+ (R00858, EC 1.8.1.2). Catalysed by sulfite reductase (NADPH) flavoprotein alpha-component: cysJ (HMF8227_02031); sulfite reductase (NADPH) hemoprotein beta-component: cysI (HMF8227_02030).

## Cysteine biosynthesis, serine => cysteine (module M00021, complete in this genome)
(1) L-Serine => O-Acetyl-L-serine. L-Serine + Acetyl-CoA <=> O-Acetyl-L-serine + CoA (R00586, EC 2.3.1.30). Catalysed by serine O-acetyltransferase: cysE (HMF8227_02279).
(2) O-Acetyl-L-serine + Hydrogen sulfide => L-Cysteine. O-Acetyl-L-serine + Hydrogen sulfide <=> L-Cysteine + Acetate (R00897, EC 2.5.1.47). Catalysed by cysteine synthase: cysK (HMF8227_01693), HMF8227_01769.

## Further reactions
- 3'-Phosphoadenylyl sulfate => Adenylyl sulfate. 3'-Phosphoadenylyl sulfate + H2O <=> Adenylyl sulfate + Orthophosphate (R00508, EC 3.1.3.7). Catalysed by 3'(2'), 5'-bisphosphate nucleotidase: cysQ (HMF8227_00108), HMF8227_01938.
- Methanethiol => Dimethyl sulfide. S-Adenosyl-L-methionine + Methanethiol <=> S-Adenosyl-L-homocysteine + Dimethyl sulfide (R11546, EC 2.1.1.334). Catalysed by methanethiol S-methyltransferase: HMF8227_02551.
- Thiosulfate => Sulfite. Thiosulfate + Cyanide ion <=> Sulfite + Thiocyanate (R01931, EC 2.8.1.1). Catalysed by thiosulfate/3-mercaptopyruvate sulfurtransferase: mpsT (HMF8227_01775); thiosulfate sulfurtransferase: glpE (HMF8227_00044); thiosulfate sulfurtransferase: HMF8227_02533.
- L-Homoserine => O-Succinyl-L-homoserine. Succinyl-CoA + L-Homoserine <=> CoA + O-Succinyl-L-homoserine (R01777, EC 2.3.1.46). Catalysed by homoserine O-acetyltransferase/O-succinyltransferase: metX (HMF8227_01303); homoserine O-succinyltransferase/O-acetyltransferase: metA (HMF8227_02067).

## Modules complete in this genome
- Cysteine biosynthesis, serine => cysteine (M00021)
- Assimilatory sulfate reduction, sulfate => H2S (M00176)
